# beta-Lactam resistance - Acinetobacter shaoyimingii
KEGG pathway asha01501
Organism: Acinetobacter shaoyimingii (Prokaryotes > Bacteria > other Gammaproteobacteria > Acinetobacter)
The steps and any description are KEGG's general ones. This genome's genes are matched to them by orthology.
Class: Human Diseases > Drug resistance: antimicrobial

The beta-lactam antibiotics are the most widely used group of antibiotics, which exert their effect by interfering with the structural crosslinking of peptidoglycans in bacterial cell walls. Over the past decades, a rapid increase in the number of beta-lactam-resistant clinical isolates is observed. Bacterial resistance to beta-lactam antibiotics can be achieved by any of the following strategies: producing inactivating enzymes called beta-lactamases, altering the beta-lactam targets of penicillin-binding proteins (PBPs), reducing transport of beta-lactams into the periplasmic space via changes in porins, and using the mechanisms for exclusion of beta-lactams by way of efflux pumps. Resistance may result from intrinsic properties of organisms, through gene mutations, and through plasmid- and transposon-specified genes.

## Interactions and regulation (reference wiring, genes placed by orthology)
* Key: -> activation, -| inhibition, => induced expression, =| repressed expression, --- binding, -+- dissociation, ..> indirect effect, -/- lost interaction, ... state change.
* beta-Lactam antibiotics -| ponA; mrdA; ftsI; the complex of G8E00_04695 [acrB]/G8E00_11645 [acrB] + G8E00_04700 [acrA] + adeC/G8E00_11895 [tolC]/G8E00_14825 [tolC]
* beta-Lactam antibiotics -> G8E00_10520 [ampG]/G8E00_11055 [ampG]/G8E00_11965 [ampG] (indirect effect)
* G8E00_10520 [ampG]/G8E00_11055 [ampG]/G8E00_11965 [ampG] -> nagZ (indirect effect)

## Genes
* G8E00_10520: AmpG family muropeptide MFS transporter [K08218]
* G8E00_11055: MFS transporter [K08218]
* G8E00_11965: MFS transporter [K08218]
* nagZ (G8E00_02900): beta-N-acetylhexosaminidase [K01207; EC 3.2.1.52]
* G8E00_04700: efflux RND transporter periplasmic adaptor subunit [K03585]
* G8E00_04695: efflux RND transporter permease subunit [K18138]
* G8E00_11645: multidrug efflux RND transporter permease subunit [K18138]
* adeC (G8E00_04690): AdeC/AdeK/OprM family multidrug efflux complex outer membrane factor [K18139]
* G8E00_11895: TolC family protein [K12340]
* G8E00_14825: TolC family outer membrane protein [K12340]
* ponA (G8E00_01560): penicillin-binding protein PBP1a [K05366; EC 2.4.99.28, 3.4.16.4]
* mrdA (G8E00_05090): penicillin-binding protein 2 [K05515; EC 3.4.16.4]
* ftsI (G8E00_01535): penicillin-binding protein PBP3 [K03587; EC 3.4.16.4]
